Tetrahydrofolate interconversion in Corynebacterium glutamicum ATCC 13032

Class: One-carbon metabolism. Proteins placed by automatic annotation (unreviewed entries).

Member: methylenetetrahydrofolate reductase (NADH) (EC 1.5.1.54); methylenetetrahydrofolate reductase [NAD(P)H] (EC 1.5.1.20). Genes: Cgl2171 (Q8NNM2)
  (6S)-5-methyl-5,6,7,8-tetrahydrofolate + NAD(+) = (6R)-5,10-methylene-5,6,7,8-tetrahydrofolate + NADH + H(+) [RHEA:19821]
